IMP biosynthesis via salvage pathway in Spiroplasma kunkelii CR2-3x

Class: Purine metabolism. Proteins placed by automatic annotation (unreviewed entries).

Sub-pathway: IMP from hypoxanthine
Step 1 of 1: hypoxanthine phosphoribosyltransferase (EC 2.4.2.8). Genes: SKUN_00435 (A0A0K2JFY8)
  GMP + diphosphate = guanine + 5-phospho-alpha-D-ribose 1-diphosphate [RHEA:25424]
  IMP + diphosphate = hypoxanthine + 5-phospho-alpha-D-ribose 1-diphosphate [RHEA:17973]
